A KEGG organism pathway
Organism: Chiloscyllium punctatum (brownbanded bambooshark) (Eukaryotes > Animals > other Vertebrates > Cartilaginous fishes)
The steps and any description are KEGG's general ones. This genome's genes are matched to them by orthology.

[Interactions and regulation (reference wiring, genes placed by orthology)]
140493357 [INS] activates 140494751 [INSR].
140494751 [INSR] activates irs1/140492447 [IRS1]/140496019 [IRS2].
irs1/140492447 [IRS1]/140496019 [IRS2] activates pik3cb group (pik3cb, pik3cd, pik3r3b, pik3r1, 140492434 [PIK3CA_B_D]).
pik3cb group activates Phosphatidylinositol-3,4,5-trisphosphate.
Phosphatidylinositol-3,4,5-trisphosphate activates akt1/140482816 [AKT].
akt1/140482816 [AKT] activates adcy7 group (adcy7, adcy2b, adcy3a, adcy5, adcy8, adcy9a, 140480588 [ADCY1], 140482632 [ADCY8]).
akt1/140482816 [AKT] inhibits foxo1a/foxo3b by phosphorylation.
akt1/140482816 [AKT] activates mtor/rptor/akt1s1 by phosphorylation.
akt1/140482816 [AKT] indirectly activates prkaa2 group (prkaa2, prkab1a, prkag2a, 140494045 [PRKAA], 140479803 [PRKAB], 140471327 [PRKAG], 140481810 [PRKAG]).
adcy7 group activates 3',5'-Cyclic AMP.
3',5'-Cyclic AMP activates prkacba.
prkacba inhibits foxo1a/foxo3b by phosphorylation.
foxo1a/foxo3b induces expression of sod2, cat and atg5.
prkaa2 group inhibits mtor/rptor/akt1s1.
mtor/rptor/akt1s1 activates rps6kb1b by phosphorylation.
igf1 activates igf1ra.
igf1ra activates nras/140493701 [HRAS].
nras/140493701 [HRAS] activates pik3cb group.
igf1/140493357 [INS] activates igf1ra.
igf1ra activates irs1/140492447 [IRS1] and pik3cb group.
irs1/140492447 [IRS1] activates pik3cb group.
akt1/140482816 [AKT] inhibits foxo3b by phosphorylation.
akt1/140482816 [AKT] activates mtor/rptor by phosphorylation.
foxo3b induces expression of sod2 and cryabb/140470518 [HSPA1_6_8].
mtor/rptor activates rps6kb1b by phosphorylation.
prkaa2 group inhibits mtor/rptor.
140494751 [INSR] activates irs1/140492447 [IRS1] and pik3cb/pik3cd/140492434 [PIK3CA_B_D].
irs1/140492447 [IRS1] activates pik3cb/pik3cd/140492434 [PIK3CA_B_D].
pik3cb/pik3cd/140492434 [PIK3CA_B_D] activates Phosphatidylinositol-3,4,5-trisphosphate.
rps6kb1b inhibits foxa2/140454532 [FOXA2].
foxa2/140454532 [FOXA2] induces expression of sod2 and cat.
foxo3b induces expression of cat.

[Genes]
pik3cb (140479027): phosphatidylinositol-4,5-bisphosphate 3-kinase catalytic subunit alpha/beta/delta [K00922; EC 2.7.1.153]
pik3cd (140486928): phosphatidylinositol-4,5-bisphosphate 3-kinase catalytic subunit alpha/beta/delta [K00922; EC 2.7.1.153]
140492434: phosphatidylinositol-4,5-bisphosphate 3-kinase catalytic subunit alpha/beta/delta [K00922; EC 2.7.1.153]
pik3r3b (140479940): phosphoinositide-3-kinase regulatory subunit alpha/beta/delta [K02649]
pik3r1 (140496293): phosphoinositide-3-kinase regulatory subunit alpha/beta/delta [K02649]
140493701: GTPase HRas [K02833]
140470518: heat shock 70 kDa protein-like [K03283]
clpb (140481097): ATP-dependent Clp protease ATP-binding subunit ClpB [K03695]
cat (140493408): catalase [K03781; EC 1.11.1.6]
prkacba (140480124): protein kinase A [K04345; EC 2.7.11.11]
akt1 (140476280): RAC-alpha serine/threonine-protein kinase isoform X1 [K04456; EC 2.7.11.1]
140482816: RAC-gamma serine/threonine-protein kinase isoform X1 [K04456; EC 2.7.11.1]
140493357: insulin [K04526]
140494751: insulin receptor-like [K04527; EC 2.7.10.1]
sod2 (140483124): superoxide dismutase, Fe-Mn family [K04564; EC 1.15.1.1]
rps6kb1b (140491596): ribosomal protein S6 kinase beta [K04688; EC 2.7.11.1]
igf1ra (140458406): (RefSeq) LOW QUALITY PROTEIN: insulin-like growth factor 1a receptor [K05087; EC 2.7.10.1]
igf1 (140458037): insulin-like growth factor 1 [K05459]
hdac1 (140453350): histone deacetylase 1/2 [K06067; EC 3.5.1.98]
140460945: histone deacetylase 1/2 [K06067; EC 3.5.1.98]
140496019: insulin receptor substrate 2-A-like isoform X1 [K07187]
prkaa2 (140479868): 5'-AMP-activated protein kinase, catalytic alpha subunit [K07198; EC 2.7.11.31]
140494045: 5'-AMP-activated protein kinase, catalytic alpha subunit [K07198; EC 2.7.11.31]
140479803: 5'-AMP-activated protein kinase, regulatory beta subunit [K07199]
prkab1a (140487856): 5'-AMP-activated protein kinase, regulatory beta subunit [K07199]
140471327: 5'-AMP-activated protein kinase, regulatory gamma subunit [K07200]
prkag2a (140480824): 5'-AMP-activated protein kinase, regulatory gamma subunit [K07200]
140481810: 5'-AMP-activated protein kinase, regulatory gamma subunit [K07200]
foxo1a (140481253): forkhead box protein O1 [K07201]
mtor (140487149): serine/threonine-protein kinase mTOR [K07203; EC 2.7.11.1]
rptor (140464076): regulatory associated protein of mTOR [K07204]
nras (140467197): GTPase NRas [K07828]
140454532: forkhead box protein A2, hepatocyte nuclear factor 3-beta [K08035]
foxa2 (140483281): forkhead box protein A2, hepatocyte nuclear factor 3-beta [K08035]
140480588: adenylate cyclase 1 [K08041; EC 4.6.1.1]
adcy7 (140453023): adenylate cyclase 2 [K08042; EC 4.6.1.1]
adcy2b (140480366): adenylate cyclase 2 [K08042; EC 4.6.1.1]
adcy3a (140482673): adenylate cyclase 3 [K08043; EC 4.6.1.1]
adcy5 (140482427): adenylate cyclase 5 [K08045; EC 4.6.1.1]
adcy8 (140477119): adenylate cyclase 8 [K08048; EC 4.6.1.1]
140482632: adenylate cyclase 8 [K08048; EC 4.6.1.1]
adcy9a (140464532): adenylate cyclase 9 [K08049; EC 4.6.1.1]
atg5 (140458339): autophagy-related protein 5 [K08339]
foxo3b (140458167): forkhead box protein O3 [K09408]
cryabb (140494164): crystallin, alpha B [K09542]
irs1 (140478660): insulin receptor substrate 1 [K16172]
140492447: insulin receptor substrate 1 [K16172]
akt1s1 (140489366): proline-rich AKT1 substrate 1 [K16184]

This pathway is Longevity regulating pathway - multiple species - Chiloscyllium punctatum (brownbanded bambooshark).
KEGG pathway cpun04213
Class: Organismal Systems > Aging

Aging is a complex process of accumulation of molecular, cellular, and organ damage, leading to loss of function and increased vulnerability to disease and death. Despite the complexity of aging, recent work has shown that dietary restriction (DR) and genetic down-regulation of nutrient-sensing pathways, namely IIS (insulin/insulin-like growth factor signalling) and TOR (target-of- rapamycin) can substantially increase healthy life span of laboratory model organisms. These nutrient signaling pathways are conserved in various organisms. In worms, flies, and mammals, DR reduces signalling through IIS/TOR pathways, deactivating the PI3K/Akt/TOR intracellular signalling cascade and consequently activating the antiaging FOXO family transcription factor(s). In yeast, the effects of DR on life- span extension are associated with reduced activities of the TOR/Sch9 and Ras/PKA pathways and require the serine-threonine kinase Rim15 and transcription factors Gis1 and Msn2/4. These transcription factors (FOXO, DAF-16, Gis1, and Msn2/4) transactivate genes involved in resistance to oxidative stress, energy metabolism, DNA damage repair, glucose metabolism, autophagy and protection of proteins by chaperones.
